Organism: Pipistrellus kuhlii. Proteins placed by automatic annotation (unreviewed entries).

Member: cholesterol 7alpha-monooxygenase (EC 1.14.14.23). Genes: mPipKuh1_003550 (A0A7J7VML5)
  cholesterol + reduced [NADPH--hemoprotein reductase] + O2 = 7alpha-hydroxycholesterol + oxidized [NADPH--hemoprotein reductase] + H2O + H(+) [RHEA:21812]

Pathway: bile acid biosynthesis (lipid metabolism) in Pipistrellus kuhlii.
